Purine metabolism - Desulfuromonas versatilis
KEGG pathway dve00230
Organism: Desulfuromonas versatilis (Prokaryotes > Bacteria > Thermodesulfobacteriota > Desulfuromonas)
Derived from the reference map by orthology, which does not show that the pathway is active here.
Class: Metabolism > Nucleotide metabolism

## Guanine ribonucleotide biosynthesis, IMP => GDP,GTP (module M00050, complete in this genome)
1. IMP => Xanthosine 5'-phosphate. IMP + NAD+ + H2O <=> Xanthosine 5'-phosphate + NADH + H+ (R01130, EC 1.1.1.205). Catalysed by IMP dehydrogenase: guaB (DESUT3_23150).
2. Xanthosine 5'-phosphate => GMP. ATP + Xanthosine 5'-phosphate + Ammonia <=> AMP + Diphosphate + GMP (R01230, EC 6.3.5.2). Catalysed by GMP synthase (glutamine-hydrolysing): guaA (DESUT3_23140). Alternatively: ATP + Xanthosine 5'-phosphate + L-Glutamine + H2O <=> AMP + Diphosphate + GMP + L-Glutamate (R01231, EC 6.3.5.2). Catalysed by GMP synthase (glutamine-hydrolysing): guaA.
3. GMP <=> GDP. ATP + GMP <=> ADP + GDP (R00332, EC 2.7.4.8). Catalysed by guanylate kinase: gmk (DESUT3_22440).
4. GDP <=> GTP. ATP + GDP <=> ADP + GTP (R00330, EC 2.7.4.6). Catalysed by nucleoside-diphosphate kinase: ndk (DESUT3_26290).

## Adenine ribonucleotide biosynthesis, IMP => ADP,ATP (module M00049, complete in this genome)
1. IMP => N6-(1,2-Dicarboxyethyl)-AMP. GTP + IMP + L-Aspartate <=> GDP + Orthophosphate + N6-(1,2-Dicarboxyethyl)-AMP (R01135, EC 6.3.4.4). Catalysed by adenylosuccinate synthase: purA (DESUT3_04590).
2. N6-(1,2-Dicarboxyethyl)-AMP => AMP. N6-(1,2-Dicarboxyethyl)-AMP <=> Fumarate + AMP (R01083, EC 4.3.2.2). Catalysed by adenylosuccinate lyase: DESUT3_00450.
3. AMP <=> ADP. ATP + AMP <=> 2 ADP (R00127, EC 2.7.4.3). Catalysed by adenylate kinase: adk (DESUT3_11320).
4. ADP <=> ATP. ATP + NDP <=> ADP + Nucleoside triphosphate (R00331, EC 2.7.4.6). Catalysed by nucleoside-diphosphate kinase: ndk.

## De novo purine biosynthesis, PRPP + glutamine => IMP (module M00048, partly present)
1. 5-Phospho-alpha-D-ribose 1-diphosphate + L-Glutamine => 5-Phosphoribosylamine. 5-Phosphoribosylamine + Diphosphate + L-Glutamate <=> L-Glutamine + 5-Phospho-alpha-D-ribose 1-diphosphate + H2O (R01072, EC 2.4.2.14). Catalysed by amidophosphoribosyltransferase: purF (DESUT3_19350).
2. 5-Phosphoribosylamine => 5'-Phosphoribosylglycinamide. ATP + 5-Phosphoribosylamine + Glycine <=> ADP + Orthophosphate + 5'-Phosphoribosylglycinamide (R04144, EC 6.3.4.13). Catalysed by phosphoribosylamine---glycine ligase: purD (DESUT3_09950).
3. 5'-Phosphoribosylglycinamide => 5'-Phosphoribosyl-N-formylglycinamide. 10-Formyltetrahydrofolate + 5'-Phosphoribosylglycinamide <=> Tetrahydrofolate + 5'-Phosphoribosyl-N-formylglycinamide (R04325, EC 2.1.2.2). Catalysed by phosphoribosylglycinamide formyltransferase 1: purN (DESUT3_22370).
4. 5'-Phosphoribosyl-N-formylglycinamide => 2-(Formamido)-N1-(5'-phosphoribosyl)acetamidine. ATP + 5'-Phosphoribosyl-N-formylglycinamide + L-Glutamine + H2O <=> ADP + Orthophosphate + 2-(Formamido)-N1-(5'-phosphoribosyl)acetamidine + L-Glutamate (R04463, EC 6.3.5.3). Catalysed by phosphoribosylformylglycinamidine synthase subunit PurQ / glutaminase: purQ (DESUT3_19340); phosphoribosylformylglycinamidine synthase subunit PurSL: purSL (DESUT3_19330).
5. 2-(Formamido)-N1-(5'-phosphoribosyl)acetamidine => Aminoimidazole ribotide. ATP + 2-(Formamido)-N1-(5'-phosphoribosyl)acetamidine <=> ADP + Orthophosphate + Aminoimidazole ribotide (R04208, EC 6.3.3.1). Catalysed by phosphoribosylformylglycinamidine cyclo-ligase: purM (DESUT3_22360).
6. Aminoimidazole ribotide => 5-Carboxyamino-1-(5-phospho-D-ribosyl)imidazole. Reaction R07404. No gene is listed for this step.
7. 5-Carboxyamino-1-(5-phospho-D-ribosyl)imidazole <=> 1-(5-Phospho-D-ribosyl)-5-amino-4-imidazolecarboxylate (R07405, EC 5.4.99.18). Catalysed by 5-(carboxyamino)imidazole ribonucleotide mutase: purE-2 (DESUT3_40880).
8. 1-(5-Phospho-D-ribosyl)-5-amino-4-imidazolecarboxylate <=> 1-(5'-Phosphoribosyl)-5-amino-4-(N-succinocarboxamide)-imidazole. ATP + 1-(5-Phospho-D-ribosyl)-5-amino-4-imidazolecarboxylate + L-Aspartate <=> ADP + Orthophosphate + 1-(5'-Phosphoribosyl)-5-amino-4-(N-succinocarboxamide)-imidazole (R04591, EC 6.3.2.6). Catalysed by phosphoribosylaminoimidazole-succinocarboxamide synthase: purC (DESUT3_14330).
9. 1-(5'-Phosphoribosyl)-5-amino-4-(N-succinocarboxamide)-imidazole <=> 1-(5'-Phosphoribosyl)-5-amino-4-imidazolecarboxamide. 1-(5'-Phosphoribosyl)-5-amino-4-(N-succinocarboxamide)-imidazole <=> Fumarate + 1-(5'-Phosphoribosyl)-5-amino-4-imidazolecarboxamide (R04559, EC 4.3.2.2). Catalysed by adenylosuccinate lyase: DESUT3_00450.
10. 1-(5'-Phosphoribosyl)-5-amino-4-imidazolecarboxamide => 1-(5'-Phosphoribosyl)-5-formamido-4-imidazolecarboxamide. 10-Formyltetrahydrofolate + 1-(5'-Phosphoribosyl)-5-amino-4-imidazolecarboxamide <=> Tetrahydrofolate + 1-(5'-Phosphoribosyl)-5-formamido-4-imidazolecarboxamide (R04560, EC 2.1.2.3). Catalysed by phosphoribosylaminoimidazolecarboxamide formyltransferase / IMP cyclohydrolase: purH (DESUT3_09940).
11. 1-(5'-Phosphoribosyl)-5-formamido-4-imidazolecarboxamide <=> IMP. IMP + H2O <=> 1-(5'-Phosphoribosyl)-5-formamido-4-imidazolecarboxamide (R01127, EC 3.5.4.10). Catalysed by phosphoribosylaminoimidazolecarboxamide formyltransferase / IMP cyclohydrolase: purH.

## Deoxyribonucleotide biosynthesis, ADP/GDP/CDP/UDP => dATP/dGTP/dCTP/dUTP (module M00053, partly present)
1. ADP => dADP. dADP + Thioredoxin disulfide + H2O <=> Thioredoxin + ADP (R02017, EC 1.17.4.1). Catalysed by ribonucleoside-diphosphate reductase alpha chain: nrdJ_1 (DESUT3_24180), nrdJ_2 (DESUT3_29750).
2. dADP <=> dATP. ATP + dADP <=> ADP + dATP (R01137, EC 2.7.4.6). Catalysed by nucleoside-diphosphate kinase: ndk.
3. New starting compound: GDP => dGDP. dGDP + Thioredoxin disulfide + H2O <=> GDP + Thioredoxin (R02019, EC 1.17.4.1). Catalysed by ribonucleoside-diphosphate reductase alpha chain: nrdJ_1, nrdJ_2.
4. dGDP <=> dGTP. ATP + dGDP <=> ADP + dGTP (R01857, EC 2.7.4.6). Catalysed by nucleoside-diphosphate kinase: ndk.
5. New starting compound: CDP => dCDP. dCDP + Thioredoxin disulfide + H2O <=> Thioredoxin + CDP (R02024, EC 1.17.4.1). Catalysed by ribonucleoside-diphosphate reductase alpha chain: nrdJ_1, nrdJ_2.
6. dCDP => dCTP. ATP + dCDP <=> ADP + dCTP (R02326, EC 2.7.4.6). Catalysed by nucleoside-diphosphate kinase: ndk.
7. New starting compound: UDP => dUDP. dUDP + Thioredoxin disulfide + H2O <=> Thioredoxin + UDP (R02018, EC 1.17.4.1). Catalysed by ribonucleoside-diphosphate reductase alpha chain: nrdJ_1, nrdJ_2.
8. dUDP => dUTP. ATP + dUDP <=> ADP + dUTP (R02331, EC 2.7.4.6). Catalysed by nucleoside-diphosphate kinase: ndk.

## Adenine ribonucleotide degradation, AMP => Urate (module M00958, partly present)
1. AMP => IMP. Reaction R00181. No gene is listed for this step.
2. IMP => Inosine. IMP + H2O <=> Inosine + Orthophosphate (R01126, EC 3.1.3.5). Catalysed by 5'-nucleotidase: DESUT3_15510; 5'/3'-nucleotidase: surE (DESUT3_21690).
3. From the substrate of step 1: AMP => Adenosine. AMP + H2O <=> Adenosine + Orthophosphate (R00183, EC 3.1.3.5). Catalysed by 5'-nucleotidase: DESUT3_15510; 5'/3'-nucleotidase: surE.
4. Adenosine => Inosine. Adenosine + H2O <=> Inosine + Ammonia (R01560, EC 3.5.4.4). Catalysed by purine-nucleoside/S-methyl-5'-thioadenosine phosphorylase / adenosine deaminase: DESUT3_35020.
5. Inosine <=> Hypoxanthine. Inosine + Orthophosphate <=> Hypoxanthine + alpha-D-Ribose 1-phosphate (R01863, EC 2.4.2.1). Catalysed by purine-nucleoside phosphorylase: deoD (DESUT3_26210); purine-nucleoside/S-methyl-5'-thioadenosine phosphorylase / adenosine deaminase: DESUT3_35020; purine/pyrimidine-nucleoside phosphorylase: DESUT3_32970.
6. Hypoxanthine => Xanthine. Reaction R01768 or R01769. No gene is listed for this step.
7. Xanthine => Urate. Reaction R02103 or R02107. No gene is listed for this step.

## Guanine ribonucleotide degradation, GMP => Urate (module M00959, partly present)
1. GMP => Guanosine. GMP + H2O <=> Guanosine + Orthophosphate (R01227, EC 3.1.3.5). Catalysed by 5'-nucleotidase: DESUT3_15510; 5'/3'-nucleotidase: surE.
2. Guanosine <=> Guanine. Guanosine + Orthophosphate <=> Guanine + alpha-D-Ribose 1-phosphate (R02147, EC 2.4.2.1). Catalysed by purine-nucleoside phosphorylase: deoD; purine-nucleoside/S-methyl-5'-thioadenosine phosphorylase / adenosine deaminase: DESUT3_35020; purine/pyrimidine-nucleoside phosphorylase: DESUT3_32970.
3. Guanine => Xanthine. Reaction R01676. No gene is listed for this step.
4. Xanthine => Urate. Reaction R02103 or R02107. No gene is listed for this step.

## Further reactions
* D-Ribose 5-phosphate => 5-Phospho-alpha-D-ribose 1-diphosphate. ATP + D-Ribose 5-phosphate <=> AMP + 5-Phospho-alpha-D-ribose 1-diphosphate (R01049, EC 2.7.6.1). Catalysed by ribose-phosphate pyrophosphokinase: prsA (DESUT3_29920).
* 1-(5'-Phosphoribosyl)-5-amino-4-imidazolecarboxamide <=> 5-Amino-4-imidazolecarboxyamide. 1-(5'-Phosphoribosyl)-5-amino-4-imidazolecarboxamide + Diphosphate <=> 5-Amino-4-imidazolecarboxyamide + 5-Phospho-alpha-D-ribose 1-diphosphate (R04378, EC 2.4.2.7). Catalysed by adenine phosphoribosyltransferase: apt (DESUT3_21640).
* AMP => Adenine. AMP + H2O <=> Adenine + D-Ribose 5-phosphate (R00182, EC 3.2.2.4). Catalysed by AMP nucleosidase: DESUT3_09410.
* Hypoxanthine => IMP. IMP + Diphosphate <=> Hypoxanthine + 5-Phospho-alpha-D-ribose 1-diphosphate (R01132, EC 2.4.2.8). Catalysed by hypoxanthine phosphoribosyltransferase: hpt (DESUT3_12090).
* Adenine <=> Deoxyadenosine. Deoxyadenosine + Orthophosphate <=> Adenine + 2-Deoxy-D-ribose 1-phosphate (R02557, EC 2.4.2.1). Catalysed by purine-nucleoside phosphorylase: deoD.
* dAMP <=> dADP. ATP + dAMP <=> ADP + dADP (R01547, EC 2.7.4.3). Catalysed by adenylate kinase: adk.
* dAMP <=> Deoxyadenosine. dAMP + H2O <=> Deoxyadenosine + Orthophosphate (R02088, EC 3.1.3.5). Catalysed by 5'-nucleotidase: DESUT3_15510; 5'/3'-nucleotidase: surE.
* Deoxyinosine <=> Hypoxanthine. Deoxyinosine + Orthophosphate <=> Hypoxanthine + 2-Deoxy-D-ribose 1-phosphate (R02748, EC 2.4.2.1). Catalysed by purine-nucleoside phosphorylase: deoD.
* AMP <=> Adenine. AMP + Diphosphate <=> Adenine + 5-Phospho-alpha-D-ribose 1-diphosphate (R00190, EC 2.4.2.7). Catalysed by adenine phosphoribosyltransferase: apt.
* Adenosine <=> Adenine. Adenosine + Orthophosphate <=> Adenine + alpha-D-Ribose 1-phosphate (R01561, EC 2.4.2.1). Catalysed by purine-nucleoside phosphorylase: deoD; purine-nucleoside/S-methyl-5'-thioadenosine phosphorylase / adenosine deaminase: DESUT3_35020; purine/pyrimidine-nucleoside phosphorylase: DESUT3_32970.
* Xanthine => Xanthosine 5'-phosphate. Xanthosine 5'-phosphate + Diphosphate <=> Xanthine + 5-Phospho-alpha-D-ribose 1-diphosphate (R02142, EC 2.4.2.22, 2.4.2.8). Catalysed by hypoxanthine phosphoribosyltransferase: hpt; xanthine phosphoribosyltransferase: xpt (DESUT3_15370).
* Xanthosine 5'-phosphate => Xanthosine. Xanthosine 5'-phosphate + H2O <=> Xanthosine + Orthophosphate (R02719, EC 3.1.3.5). Catalysed by 5'-nucleotidase: DESUT3_15510; 5'/3'-nucleotidase: surE.
* Xanthosine <=> Xanthine. Xanthosine + Orthophosphate <=> Xanthine + alpha-D-Ribose 1-phosphate (R02297, EC 2.4.2.1). Catalysed by purine-nucleoside phosphorylase: deoD; purine/pyrimidine-nucleoside phosphorylase: DESUT3_32970.
* ADP => P1,P4-Bis(5'-adenosyl)tetraphosphate. ADP + ATP <=> Orthophosphate + P1,P4-Bis(5'-adenosyl)tetraphosphate (R00126, EC 2.7.7.53). Catalysed by ATP adenylyltransferase: DESUT3_18690.
* ATP => AMP. ATP + H2O <=> AMP + Diphosphate (R00087, EC 3.6.1.9). Catalysed by nucleoside triphosphate diphosphatase: mazG (DESUT3_18200).
* ATP => 3',5'-Cyclic AMP. ATP <=> 3',5'-Cyclic AMP + Diphosphate (R00089, EC 4.6.1.1). Catalysed by adenylate cyclase: DESUT3_38810, DESUT3_09150, DESUT3_16650.
* ATP => dATP. ATP + Formate <=> dATP + CO2 + H2O (R11634, EC 1.1.98.6). Catalysed by ribonucleoside-triphosphate reductase (formate): DESUT3_08560.
* GMP => IMP. IMP + Ammonia + NADP+ <=> GMP + NADPH + H+ (R01134, EC 1.7.1.7). Catalysed by GMP reductase: guaC (DESUT3_32870).
* Guanine => GMP. GMP + Diphosphate <=> Guanine + 5-Phospho-alpha-D-ribose 1-diphosphate (R01229, EC 2.4.2.22, 2.4.2.8). Catalysed by hypoxanthine phosphoribosyltransferase: hpt; xanthine phosphoribosyltransferase: xpt.
* dGTP => dGMP. dGTP + H2O <=> dGMP + Diphosphate (R01855, EC 3.6.1.-). Catalysed by XTP/dITP diphosphohydrolase: DESUT3_26530.
* dGMP <=> Deoxyguanosine. dGMP + H2O <=> Deoxyguanosine + Orthophosphate (R01968, EC 3.1.3.5). Catalysed by 5'-nucleotidase: DESUT3_15510; 5'/3'-nucleotidase: surE.
* dGMP <=> dGDP. ATP + dGMP <=> ADP + dGDP (R02090, EC 2.7.4.8). Catalysed by guanylate kinase: gmk.
* N6-Succino-2-amino-2'-deoxyadenylate => dZMP. N6-Succino-2-amino-2'-deoxyadenylate <=> dZMP + Fumarate (R12851, EC 4.3.2.2). Catalysed by adenylosuccinate lyase: DESUT3_00450.
* dZMP => dZDP. dZMP + ATP <=> dZDP + ADP (R12852, EC 2.7.4.8). Catalysed by guanylate kinase: gmk.
* dZDP => dZTP. dZDP + ATP <=> dZTP + ADP (R12853, EC 2.7.4.6). Catalysed by nucleoside-diphosphate kinase: ndk.
* Deoxyguanosine <=> Guanine. Deoxyguanosine + Orthophosphate <=> Guanine + 2-Deoxy-D-ribose 1-phosphate (R01969, EC 2.4.2.1). Catalysed by purine-nucleoside phosphorylase: deoD.
* dGTP => Deoxyguanosine. dGTP + H2O <=> Deoxyguanosine + Triphosphate (R01856, EC 3.1.5.1). Catalysed by dGTPase: DESUT3_14670.
* GTP => GMP. GTP + H2O <=> GMP + Diphosphate (R00426, EC 3.6.1.9). Catalysed by nucleoside triphosphate diphosphatase: mazG.
* GTP => Guanosine 3'-diphosphate 5'-triphosphate. ATP + GTP <=> AMP + Guanosine 3'-diphosphate 5'-triphosphate (R00429, EC 2.7.6.5). Catalysed by GTP diphosphokinase / guanosine-3',5'-bis(diphosphate) 3'-diphosphatase: DESUT3_18120, relA (DESUT3_22420).
* Guanosine 3'-diphosphate 5'-triphosphate <=> Guanosine 3',5'-bis(diphosphate). Guanosine 3'-diphosphate 5'-triphosphate + H2O <=> Guanosine 3',5'-bis(diphosphate) + Orthophosphate (R03409, EC 3.6.1.11, 3.6.1.40). Catalysed by exopolyphosphatase / guanosine-5'-triphosphate,3'-diphosphate pyrophosphatase: gppA-2 (DESUT3_38760), gppA-1 (DESUT3_20820).
* Guanosine 3',5'-bis(diphosphate) <=> GDP. Guanosine 3',5'-bis(diphosphate) + H2O <=> GDP + Diphosphate (R00336, EC 3.1.7.2). Catalysed by GTP diphosphokinase / guanosine-3',5'-bis(diphosphate) 3'-diphosphatase: DESUT3_18120, relA.
* GTP => 3',5'-Cyclic GMP. GTP <=> 3',5'-Cyclic GMP + Diphosphate (R00434, EC 4.6.1.1). Catalysed by adenylate cyclase: DESUT3_38810, DESUT3_09150, DESUT3_16650.
* GTP => dGTP. GTP + Formate <=> dGTP + CO2 + H2O (R11633, EC 1.1.98.6). Catalysed by ribonucleoside-triphosphate reductase (formate): DESUT3_08560.
* IDP <=> ITP. ATP + IDP <=> ADP + ITP (R00722, EC 2.7.4.6). Catalysed by nucleoside-diphosphate kinase: ndk.
* ITP => IMP. ITP + H2O <=> IMP + Diphosphate (R00720, EC 3.6.1.66). Catalysed by XTP/dITP diphosphohydrolase: DESUT3_26530; nucleoside triphosphate diphosphatase: mazG.
* ADP-ribose => D-Ribose 5-phosphate. ADP-ribose + H2O <=> AMP + D-Ribose 5-phosphate (R01054, EC 3.6.1.13, 3.6.1.-). Catalysed by ADP-ribose diphosphatase: nudF (DESUT3_34180).
* alpha-D-Ribose 1-phosphate <=> D-Ribose 5-phosphate (R01057, EC 5.4.2.2, 5.4.2.7). Catalysed by phosphoglucomutase: pgm (DESUT3_12970); phosphopentomutase: deoB (DESUT3_14620).
* XTP => Xanthosine 5'-phosphate. XTP + H2O <=> Xanthosine 5'-phosphate + Diphosphate (R02720, EC 3.6.1.66). Catalysed by XTP/dITP diphosphohydrolase: DESUT3_26530.
* dIDP <=> dITP. ATP + dIDP <=> ADP + dITP (R03530, EC 2.7.4.6). Catalysed by nucleoside-diphosphate kinase: ndk.
* dITP => 2'-Deoxyinosine 5'-phosphate. dITP + H2O <=> 2'-Deoxyinosine 5'-phosphate + Diphosphate (R03531, EC 3.6.1.66). Catalysed by XTP/dITP diphosphohydrolase: DESUT3_26530.
* 2',3'-Cyclic AMP => 3'-AMP. 2',3'-Cyclic AMP + H2O <=> 3'-AMP (R03537, EC 3.1.4.16). Catalysed by 2',3'-cyclic-nucleotide 2'-phosphodiesterase: DESUT3_12410.
* 3'-AMP => Adenosine. 3'-AMP + H2O <=> Adenosine + Orthophosphate (R01562, EC 3.1.3.6). Catalysed by 5'/3'-nucleotidase: surE.
* 2',3'-Cyclic GMP => Guanosine 3'-phosphate. 2',3'-Cyclic GMP + H2O <=> Guanosine 3'-phosphate (R05135, EC 3.1.4.16). Catalysed by 2',3'-cyclic-nucleotide 2'-phosphodiesterase: DESUT3_12410.
* Guanosine 3'-phosphate => Guanosine. Guanosine 3'-phosphate + H2O <=> Guanosine + Orthophosphate (R02148, EC 3.1.3.6). Catalysed by 5'/3'-nucleotidase: surE.
* Sulfate => Adenylyl sulfate. ATP + Sulfate <=> Diphosphate + Adenylyl sulfate (R00529, EC 2.7.7.4). Catalysed by bifunctional enzyme CysN/CysC: DESUT3_25670; sulfate adenylyltransferase subunit 2: cysD (DESUT3_25680).
* Adenylyl sulfate => 3'-Phosphoadenylyl sulfate. ATP + Adenylyl sulfate <=> ADP + 3'-Phosphoadenylyl sulfate (R00509, EC 2.7.1.25). Catalysed by bifunctional enzyme CysN/CysC: DESUT3_25670.
* Adenylyl sulfate => P1,P4-Bis(5'-adenosyl)tetraphosphate. Adenylyl sulfate + ATP <=> Sulfate + P1,P4-Bis(5'-adenosyl)tetraphosphate (R01618, EC 2.7.7.53). Catalysed by ATP adenylyltransferase: DESUT3_18690.

## Modules complete in this genome
* Adenine ribonucleotide biosynthesis, IMP => ADP,ATP (M00049)
* Guanine ribonucleotide biosynthesis, IMP => GDP,GTP (M00050)
* PRPP biosynthesis, ribose-5P => PRPP (M00005)
